# Styrene degradation - Actinobacteria bacterium
KEGG pathway abai00643
Organism: Actinobacteria bacterium (Prokaryotes > Bacteria > Actinomycetota > unclassified Actinomycetes)
Projected from a reference pathway through KEGG orthologs, so not all of it need apply to this organism.
Only part of this genome's gene assignments is listed here.
Class: Metabolism > Xenobiotics biodegradation and metabolism

Reactions:
  Acrylamide => Acrylic acid. Acrylic acid + Ammonia <=> Acrylamide + H2O (R05551, EC 3.5.1.4). Catalysed by amidase: IMCC26256_111897.
  2-Phenylacetamide => Phenylacetic acid. 2-Phenylacetamide + H2O <=> Phenylacetic acid + Ammonia (R02540, EC 3.5.1.4). Catalysed by amidase: IMCC26256_111897.
